AGORA2 Capnocytophaga leadbetteri DSM 22902: Glutathione metabolism
Organism: Capnocytophaga leadbetteri DSM 22902
4 reactions and 3 genes.

1. (5-Glutamyl)-peptide:amino-acid 5-glutamyltransferase, EC 2.3.2.2
   L-3-Cyanoalanine + L-glutamate + H+ <=> gamma-Glutamyl-beta-cyanoalanine + H2O  (cytosol)
   Genes: ggt
   MetaNetX MNXR74185

2. (5-Glutamyl)-peptide:amino-acid 5-glutamyltransferase, EC 2.3.2.2
   L-3-Cyanoalanine + L-glutamate + 2 H+ => gamma-Glutamyl-3-aminopropiononitrile + CO2 + H2O  (cytosol)
   Genes: ggt
   MetaNetX MNXR79647

3. Alanyl Aminopeptidase (Cys-Gly), EC 3.4.11.1, 3.4.11.2, 3.4.11.23, 3.4.13.-, 3.4.13.18
   L-cysteinylglycine + H2O => L-cysteine + Glycine  (cytosol)
   Genes: map or C8P65_RS08720
   Rhea 28786; KEGG R00899; MetaNetX MNXR95828

4. Gamma-glutamyltransferase, EC 2.3.2.2
   L-cysteinylglycine + L-glutamate => Reduced glutathione + H2O  (cytosol)
   Genes: ggt
   MetaNetX MNXR31648